8-oxo-(d)GTP detoxification II in Undaria pinnatifida
Subsystem of phaeogem Undaria pinnatifida, a genome-scale metabolic model of Undaria pinnatifida. It holds 6 reactions and 7 genes.

reaction | equation | compartment | EC | gene rule | PMID
RXN-11409 | GTP + 2 hydroxyl radical → 8-oxo-GTP + H2O | cytosol | - | - | -
8-oxo-7,8-dihydroguanosine triphosphate pyrophosphatase | 8-oxo-GTP + H2O → 8-oxo-GDP + phosphate + H+ | cytosol | - | (UNPIN0453CG0040 and UNPIN2994CG0020) or (UNPIN2994CG0020) or (UNPIN0453CG0040) | -
8-oxo-dGDP phosphatase | 8-oxo-GDP + H2O → 8-oxo-GMP + phosphate + H+ | cytosol | - | (UNPIN3479CG0030 and UNPIN3479CG0020 and UNPIN0295CG0040) or (UNPIN0131CG0150) or (UNPIN0181CG0100) or (UNPIN3479CG0020) or (UNPIN3479CG0020 and UNPIN0295CG0040) | -
RXN-11410 | dGTP + 2 hydroxyl radical → 8-oxo-dGTP + H2O | cytosol | - | - | -
8-oxo-7,8-dihydroguanosine triphosphate pyrophosphatase | 8-oxo-dGTP + H2O → 8-oxo-dGDP + phosphate + H+ | cytosol | - | (UNPIN0453CG0040 and UNPIN2994CG0020) or (UNPIN2994CG0020) or (UNPIN0453CG0040) | -
8-oxo-dGDP phosphatase | 8-oxo-dGDP + H2O → 8-oxo-dGMP + phosphate + H+ | cytosol | - | (UNPIN0181CG0100) or (UNPIN3479CG0020) or (UNPIN0131CG0150) or (UNPIN3479CG0020 and UNPIN0295CG0040) or (UNPIN3479CG0030 and UNPIN3479CG0020 and UNPIN0295CG0040) | -

Genes: UNPIN0181CG0100, UNPIN3479CG0020, UNPIN0131CG0150, UNPIN0295CG0040, UNPIN3479CG0030, UNPIN0453CG0040, UNPIN2994CG0020